# Taurine and hypotaurine metabolism - Macrococcoides bohemicum
KEGG pathway mboe00430
Organism: Macrococcoides bohemicum (Prokaryotes > Bacteria > Bacilli > Macrococcoides)
Genes are placed on KEGG's reference pathway by orthology. The organism may not use every step.
Class: Metabolism > Metabolism of other amino acids

## Phosphate acetyltransferase-acetate kinase pathway, acetyl-CoA => acetate (module M00579, complete in this genome)
1. Acetyl-CoA <=> Acetyl phosphate. Acetyl-CoA + Orthophosphate <=> CoA + Acetyl phosphate (R00230, EC 2.3.1.8). Catalysed by phosphate acetyltransferase: pta (HT586_11520).
2. Acetyl phosphate <=> Acetate. ATP + Acetate <=> ADP + Acetyl phosphate (R00315, EC 2.7.2.1). Catalysed by acetate kinase: HT586_08760.

## Further reactions
L-Glutamate => 2-Oxoglutarate. L-Glutamate + NAD+ + H2O <=> 2-Oxoglutarate + Ammonia + NADH + H+ (R00243, EC 1.4.1.2). Catalysed by glutamate dehydrogenase: HT586_04210.
L-Alanine <=> Pyruvate. L-Alanine + NAD+ + H2O <=> Pyruvate + Ammonia + NADH + H+ (R00396, EC 1.4.1.1). Catalysed by alanine dehydrogenase: ald (HT586_08750).

## Modules complete in this genome
Phosphate acetyltransferase-acetate kinase pathway, acetyl-CoA => acetate (M00579)
